One subsystem of AGORA2 Escherichia coli ERR2221113, a genome-scale metabolic model of Escherichia coli ERR2221113, version 2.01: 6 reactions and 3 genes.

1. carbamate hydro-lyase, EC 4.2.1.104
   Cyanate + Water => Carbamate  (cytosol)
   Genes: ERR2221113.contigs.RAST.CDS.1572

2. carbamate hydro-lyase, EC 4.2.1.104
   Carbamate + 2 proton <=> Carbon dioxide + Ammonium  (cytosol)
   Genes: ERR2221113.contigs.RAST.CDS.1572

3. Cyanate C-N-lyase
   Cyanate + proton + Bicarbonate <=> Carbamate + Carbon dioxide  (cytosol)
   Genes: ERR2221113.contigs.RAST.CDS.1572

4. nitric oxide dioxygenase, EC 1.14.12.17
   Nicotinamide adenine dinucleotide - reduced + 2 Nitric oxide + 2 O2 => proton + Nicotinamide adenine dinucleotide + 2 Nitrate  (cytosol)
   Genes: ERR2221113.contigs.RAST.CDS.3357

5. nitric oxide dioxygenase, EC 1.14.12.17
   Nicotinamide adenine dinucleotide phosphate - reduced + 2 Nitric oxide + 2 O2 => proton + Nicotinamide adenine dinucleotide phosphate + 2 Nitrate  (cytosol)
   Genes: ERR2221113.contigs.RAST.CDS.3357

6. Ureidoglycolate hydrolase, EC 3.5.3.19
   Water + 2 proton + (-)-Ureidoglycolate => Carbon dioxide + glyoxylate + 2 Ammonium  (cytosol)
   Genes: ERR2221113.contigs.RAST.CDS.674

Genes: ERR2221113.contigs.RAST.CDS.1572, ERR2221113.contigs.RAST.CDS.3357, ERR2221113.contigs.RAST.CDS.674

Subsystem: Nitrogen metabolism